Phospholipid biosynthesis in Acidithiobacillus ferrooxidans ATCC 23270

Genome GCF_000021485.1 (Other_Proteobacteria); 6 of 8 orthologous groups present.

- PlsC, 1-acyl-sn-glycerol-3-phosphate acyltransferase (COG0204; EC 2.3.1.51): AFE_RS00280 (WP_009567689.1, 203 aa), AFE_RS03445 (WP_012536312.1, 300 aa), AFE_RS03730 (WP_012536359.1, 267 aa), AFE_RS07415 (WP_012607116.1, 186 aa), AFE_RS11835 (WP_009567477.1, 242 aa)
- Cls, Phosphatidylserine/phosphatidylglycerophosphate/cardiolipin synthase (COG1502; EC 2.7.8.8): AFE_RS01315 (WP_012536060.1, 389 aa), AFE_RS04810 (WP_012606739.1, 297 aa), AFE_RS07980 (WP_009562016.1, 299 aa), AFE_RS08075 (WP_041646049.1, 445 aa), AFE_RS09595 (WP_012536954.1, 213 aa)
- Psd, Phosphatidylserine decarboxylase (COG0688; EC 4.1.1.65): AFE_RS03545 (WP_009562365.1, 220 aa)
- PgsA, Phosphatidylglycerophosphate synthase (COG0558; EC 2.7.8.5): AFE_RS04000 (WP_012536397.1, 196 aa), AFE_RS08790 (WP_012536828.1, 182 aa)
- PgpA, Phosphatidylglycerophosphatase A (COG1267; EC 3.1.3.27): AFE_RS04360 (WP_012536444.1, 162 aa)
- PgpB, Membrane-associated phospholipid phosphatase (COG0671; EC 3.1.3.27): AFE_RS04305 (WP_012536435.1, 200 aa)
Not found in this genome: PlsB (COG2937), CdsA (COG0575)
